Phosphatidylethanolamine biosynthesis in Fusarium graminearum PH-1

Class: Phospholipid metabolism. Proteins placed by automatic annotation (unreviewed entries).

Sub-pathway: phosphatidylethanolamine from CDP-diacylglycerol
Step 1 of 2: CDP-diacylglycerol--serine O-phosphatidyltransferase (EC 2.7.8.8). Genes: FGRAMPH1_01T20149 (I1RQM4)
  a CDP-1,2-diacyl-sn-glycerol + L-serine = a 1,2-diacyl-sn-glycero-3-phospho-L-serine + CMP + H(+) [RHEA:16913]
Step 2 of 2: phosphatidylserine decarboxylase (EC 4.1.1.65). Genes: PSD1 (FGRAMPH1_01T04519, I1RDZ5), PSD2 (FGRAMPH1_01T07059, A0A1C3YJJ7)
  a 1,2-diacyl-sn-glycero-3-phospho-L-serine + H(+) = a 1,2-diacyl-sn-glycero-3-phosphoethanolamine + CO2 [RHEA:20828]

Not placed at a step:
Other members. Genes: FGRAMPH1_01T15609 (I1RKZ8)
